Clade-specific metabolism > Brassicaceae > glucosinolate biosynthesis > secondary modifications > but-3-enyl hydroxylase
Arabidopsis thaliana, MapMan bin assignment (MapMan store resource 532)

Identifier: 30.1.1.10.3
Parent bin: Clade-specific metabolism > Brassicaceae > glucosinolate biosynthesis > secondary modifications

Genes assigned to this bin (3):
- AT2G25450 (2-oxoglutarate (2OG) and Fe(II)-dependent oxygenase superfamily protein)
- AT2G30830 (2-oxoglutarate (2OG) and Fe(II)-dependent oxygenase superfamily protein)
- AT2G30840 (2-oxoglutarate (2OG) and Fe(II)-dependent oxygenase superfamily protein)
